Organism: Profundibacter amoris BAR1, genome GCF_003544895.1 (Alphaproteobacteria); 10 of 18 orthologous groups of one pathway present.

- Pgi, Glucose-6-phosphate isomerase (COG0166; EC 5.3.1.9): BAR1_RS07410 (WP_118942429.1, 534 aa)
  alpha-D-glucose 6-phosphate = beta-D-fructose 6-phosphate
- RbsK, 6-phosphofructokinase, ribokinase family (COG0524; EC 2.7.1.11): BAR1_RS08030 (WP_118942538.1, 297 aa), BAR1_RS11315 (WP_118944448.1, 306 aa), BAR1_RS16040 (WP_118943962.1, 332 aa), BAR1_RS17305 (WP_118944183.1, 293 aa)
  beta-D-fructose 6-phosphate + ATP = beta-D-fructose 1,6-bisphosphate + ADP + H(+)
- Fba, Fructose bisphosphate aldolase, class II (COG0191; EC 4.1.2.13): BAR1_RS04140 (WP_118941850.1, 354 aa)
  beta-D-fructose 1,6-bisphosphate = D-glyceraldehyde 3-phosphate + dihydroxyacetone phosphate
- FbaB, Fructose bisphosphate aldolase, class IA (COG1830; EC 4.1.2.13): BAR1_RS06425 (WP_118942257.1, 309 aa), BAR1_RS07160 (WP_118942384.1, 293 aa)
  beta-D-fructose 1,6-bisphosphate = D-glyceraldehyde 3-phosphate + dihydroxyacetone phosphate
- TpiA, Triosephosphate isomerase (COG0149; EC 5.3.1.1): BAR1_RS01155 (WP_118941324.1, 264 aa), BAR1_RS05390 (WP_118942072.1, 249 aa)
  D-glyceraldehyde 3-phosphate = dihydroxyacetone phosphate
- GapA, Glyceraldehyde-3-phosphate dehydrogenase (COG0057; EC 1.2.1.12): BAR1_RS04150 (WP_118941852.1, 333 aa), BAR1_RS10065 (WP_118942899.1, 334 aa), BAR1_RS10070 (WP_118942900.1, 333 aa)
  D-glyceraldehyde 3-phosphate + phosphate + NAD(+) = (2R)-3-phospho-glyceroyl phosphate + NADH + H(+)
- Pgk, 3-phosphoglycerate kinase (COG0126; EC 2.7.2.3): BAR1_RS04145 (WP_118941851.1, 401 aa), BAR1_RS06430 (WP_118942258.1, 397 aa)
  (2R)-3-phosphoglycerate + ATP = (2R)-3-phospho-glyceroyl phosphate + ADP
- GpmI, Phosphoglycerate mutase, BPG-independent (COG0696; EC 5.4.2.12): BAR1_RS00285 (WP_118941165.1, 508 aa)
  (2R)-2-phosphoglycerate = (2R)-3-phosphoglycerate
- Eno, Enolase (COG0148; EC 4.2.1.11): BAR1_RS06480 (WP_118942267.1, 424 aa)
  (2R)-2-phosphoglycerate = phosphoenolpyruvate + H2O
- PykF, Pyruvate kinase (COG0469; EC 2.7.1.40): BAR1_RS02150 (WP_118941496.1, 481 aa)
  pyruvate + ATP = phosphoenolpyruvate + ADP + H(+)
Not found in this genome: Glk (COG0837), Hxk (COG5026), OxdD (COG2140), PfkA (COG0205), Pfk2 (COG4809), Fba1 (COG3588), GpmA (COG0588), ApgM (COG3635)

Pathway or system: Glycolysis.
